Protein lipoylation via exogenous pathway in Aureibaculum marinum

Class: Protein modification. Proteins placed by automatic annotation (unreviewed entries).

Sub-pathway: protein N(6)-(lipoyl)lysine from lipoate
Step 1 of 2: lipoate--protein ligase (EC 6.3.1.20). Genes: EGM88_10230 (A0A3N4NQB9)
  L-lysyl-[lipoyl-carrier protein] + (R)-lipoate + ATP = N(6)-[(R)-lipoyl]-L-lysyl-[lipoyl-carrier protein] + AMP + diphosphate + H(+) [RHEA:49288]
